One subsystem of Gut microbiome atlas model msp_0867, a genome-scale metabolic model of unclassified Clostridiales 5 (metagenomic species pangenome msp_0867): 18 reactions.
The model file names no subsystems; reactions are grouped by the subsystem or pathway that their identifiers have in BiGG, VMH, KEGG or MetaCyc, so a group may be only a fragment of its pathway.

1. L-Tyrosine:tRNA(Tyr) ligase (AMP-forming), EC 6.1.1.1
   ATP + H+ + L-Tyrosine + tRNA(Tyr) => PPi + AMP + L-Tyrosyl-tRNA(Tyr)  (cytosol)

2. L-Alanine:tRNA(Ala) ligase (AMP-forming), EC 6.1.1.7
   ATP + L-Alanine + H+ + tRNA(Ala) => PPi + AMP + L-Alanyl-tRNA  (cytosol)

3. L-Arginine:tRNA(Arg) ligase (AMP-forming), EC 6.1.1.19
   ATP + L-Arginine + H+ + tRNA(Arg) => PPi + AMP + L-Arginyl-tRNA  (cytosol)

4. L-Asparagine:tRNA(Asn) ligase (AMP-forming), EC 6.1.1.22
   ATP + H+ + L-Asparagine + tRNA(Asn) => PPi + AMP + Asn-tRNA(Asn)  (cytosol)

5. L-Cysteine:tRNA(Cys) ligase (AMP-forming), EC 6.1.1.16
   ATP + H+ + L-Cysteine + tRNA(Cys) => PPi + AMP + L-Cysteinyl-tRNA(Cys)  (cytosol)

6. L-Glutamine:tRNA(Gln) ligase (AMP-forming), EC 6.1.1.18
   ATP + L-Glutamine + H+ + tRNA(Gln) => PPi + AMP + Gln-tRNA(Gln)  (cytosol)

7. Glycine:tRNA(Gly) ligase (AMP-forming), EC 6.1.1.14
   ATP + Glycine + H+ + tRNA(Gly) => PPi + AMP + Glycyl-tRNA(Gly)  (cytosol)

8. L-Histidine:tRNA(His) ligase (AMP-forming), EC 6.1.1.21
   ATP + H+ + L-Histidine + tRNA(His) => PPi + AMP + L-Histidyl-tRNA(His)  (cytosol)

9. L-Isoleucine:tRNA(Ile) ligase (AMP-forming), EC 6.1.1.5
   ATP + H+ + L-Isoleucine + tRNA(Ile) => PPi + AMP + L-Isoleucyl-tRNA(Ile)  (cytosol)

10. L-Leucine:tRNA(Leu) ligase (AMP-forming), EC 6.1.1.4
   ATP + H+ + L-Leucine + tRNA(Leu) => PPi + AMP + L-Leucyl-tRNA  (cytosol)

11. L-Methionine:tRNAMet ligase (AMP-forming), EC 6.1.1.10
   ATP + L-Methionine + H+ + tRNA(Met) => PPi + AMP + L-Methionyl-tRNA  (cytosol)

12. L-Phenylalanine:tRNA(Ala) ligase (AMP-forming), EC 6.1.1.20
   ATP + L-Phenylalanine + H+ + tRNA(Phe) => PPi + AMP + L-Phenylalanyl-tRNA(Phe)  (cytosol)

13. L-Proline:tRNA(Pro) ligase (AMP-forming), EC 6.1.1.15
   ATP + H+ + L-Proline + tRNA(Pro) => PPi + AMP + L-Prolyl-tRNA(Pro)  (cytosol)

14. L-Serine:tRNA(Ser) ligase (AMP-forming), EC 6.1.1.11
   ATP + L-Serine + tRNA(Ser) => PPi + AMP + L-Seryl-tRNA(Ser)  (cytosol)

15. L-Threonine:tRNA(Thr) ligase (AMP-forming), EC 6.1.1.3
   ATP + L-Threonine + tRNA(Thr) => PPi + AMP + L-Threonyl-tRNA(Thr)  (cytosol)

16. L-Tryptophan -tRNA(Trp) ligase (AMP-forming), EC 6.1.1.2
   ATP + L-Tryptophan + H+ + tRNA(Trp) => PPi + AMP + L-Tryptophanyl-tRNA(Trp)  (cytosol)

17. L-Valine:tRNAVal ligase (AMP-forming), EC 6.1.1.9
   ATP + H+ + L-Valine + tRNA(Val) => PPi + AMP + L-Valyl-tRNA(Val)  (cytosol)

18. L-Aspartate:tRNA(Asp) ligase (AMP-forming), EC 6.1.1.12, 6.1.1.23
   ATP + L-Aspartate + H+ + tRNA(Asp) => PPi + AMP + L-Aspartyl-tRNA(Asp)  (cytosol)

Subsystem: Aminoacyl-tRNA biosynthesis